UDP-α-D-galactose biosynthesis

Organism: Volvox carteri
Source: VcarteriCyc enzyme list, placed on PMN pathways by enzyme name (computationally predicted pathway/genome database)

Reaction steps:
1. UDP-α-D-glucose <=> UDP-α-D-galactose (EC 5.1.3.2; UDPGLUCEPIM-RXN)
   enzyme: UDP-glucose 4-epimerase, encoded by Vocar.0008s0361, Vocar.0025s0149

Genes (2): Vocar.0008s0361, Vocar.0025s0149

Identifier: PWY-7344
Synonyms: UDP-D-galactose biosynthesis
Pathway class: UDP-sugar Biosynthesis
Part of: UDP-α-D-galactofuranose biosynthesis
Linked pathways: UDP-α-D-glucose -> UDP-α-D-glucose biosynthesis I
Evidence in the reference record: experimental

Summary (from the reference record of this pathway):
UDP-α-D-galactose is the activated form of D-galactopyranose. While it is often produced as an intermediate of galactose catabolism (see D-galactose degradation I (Leloir pathway)), this nucleotide sugar is also involved in the production of many types of polysaccharides, glycans, and glycoconjugates in both prokaryotes and eukaryotes. In prokaryotes, UDP-α-D-galactose is a common precursor for O-antigens and S-layer polysaccharides (see superpathway of UDP-glucose-derived O-antigen building blocks biosynthesis), protein glycosylation (see for example protein O-glycosylation (bacterial)) and cell wall polymers (see mycolyl-arabinogalactan-peptidoglycan complex biosynthesis). A few examples for eukaryotic polysaccharides whose biosynthesis requires UDP-α-D-galactose include xyloglucans (xyloglucan biosynthesis), glycolipids (galactolipid biosynthesis I), glycosaminoglycans (glycosaminoglycan-protein linkage region biosynthesis), glycoalkaloids (α-solanine/α-chaconine biosynthesis), fagopyritols (A series fagopyritols biosynthesis) and saponins (soybean saponin I biosynthesis).
